Arginine and proline metabolism - Aliarcobacter faecis
KEGG pathway afc00330
Organism: Aliarcobacter faecis (Prokaryotes > Bacteria > Campylobacterota > Aliarcobacter)
Derived from the reference map by orthology, which does not show that the pathway is active here.
Class: Metabolism > Amino acid metabolism

Proline biosynthesis, glutamate => proline (module M00015, complete in this genome):
(1) L-Glutamate => L-Glutamyl 5-phosphate. ATP + L-Glutamate <=> ADP + L-Glutamyl 5-phosphate (R00239, EC 2.7.2.11). Catalysed by glutamate 5-kinase: proB (AFAEC_1681).
(2) L-Glutamyl 5-phosphate => L-Glutamate 5-semialdehyde. L-Glutamate 5-semialdehyde + Orthophosphate + NADP+ <=> L-Glutamyl 5-phosphate + NADPH + H+ (R03313, EC 1.2.1.41). Catalysed by glutamate-5-semialdehyde dehydrogenase: proA (AFAEC_1773).
(3) L-Glutamate 5-semialdehyde <=> (S)-1-Pyrroline-5-carboxylate. L-Glutamate 5-semialdehyde <=> (S)-1-Pyrroline-5-carboxylate + H2O (R03314). Non-enzymatic.
(4) (S)-1-Pyrroline-5-carboxylate <=> L-Proline. L-Proline + NADP+ <=> (S)-1-Pyrroline-5-carboxylate + NADPH + H+ (R01251, EC 1.5.1.2). Catalysed by pyrroline-5-carboxylate reductase: proC (AFAEC_1637).

Polyamine biosynthesis, arginine => agmatine => putrescine => spermidine (module M00133, partly present):
(1) L-Arginine => Agmatine. L-Arginine <=> Agmatine + CO2 (R00566, EC 4.1.1.19). Catalysed by arginine decarboxylase: speA (AFAEC_1403).
(2) Agmatine => Putrescine. Agmatine + H2O <=> Putrescine + Urea (R01157, EC 3.5.3.11). Catalysed by agmatinase: speB (AFAEC_0700).
(3) New starting compound: S-Adenosyl-L-methionine => S-Adenosylmethioninamine. Reaction R00178. No gene is listed for this step.
(4) S-Adenosylmethioninamine + Putrescine => Spermidine. S-Adenosylmethioninamine + Putrescine <=> 5'-Methylthioadenosine + Spermidine (R01920, EC 2.5.1.16). Catalysed by spermidine synthase: speE (AFAEC_0738).

Further reactions:
* (S)-1-Pyrroline-5-carboxylate <=> L-Proline. L-Proline + NAD+ <=> (S)-1-Pyrroline-5-carboxylate + NADH + H+ (R01248, EC 1.5.1.2). Catalysed by pyrroline-5-carboxylate reductase: proC.
* Agmatine => N1-[(S)-3-amino-3-carboxypropyl]agmatine. N1-[(S)-3-amino-3-carboxypropyl]agmatine + NADP+ + H2O <=> Agmatine + L-Aspartate 4-semialdehyde + NADPH + H+ (R13291, EC 1.5.1.55). Catalysed by carboxyaminopropylagmatine dehydrogenase: AFAEC_0612.
* N1-[(S)-3-amino-3-carboxypropyl]agmatine => N1-(3-Aminopropyl)agmatine. N1-[(S)-3-amino-3-carboxypropyl]agmatine <=> N1-(3-Aminopropyl)agmatine + CO2 (R13284, EC 4.1.1.127). Catalysed by carboxyaminopropylagmatine decarboxylase: nspC (AFAEC_0613).
* L-1-Pyrroline-3-hydroxy-5-carboxylate => Hydroxyproline. Hydroxyproline + NAD+ <=> L-1-Pyrroline-3-hydroxy-5-carboxylate + NADH + H+ (R03291, EC 1.5.1.2). Catalysed by pyrroline-5-carboxylate reductase: proC.
* L-1-Pyrroline-3-hydroxy-5-carboxylate => Hydroxyproline. Hydroxyproline + NADP+ <=> L-1-Pyrroline-3-hydroxy-5-carboxylate + NADPH + H+ (R03293, EC 1.5.1.2). Catalysed by pyrroline-5-carboxylate reductase: proC.
* L-erythro-4-Hydroxyglutamate => (4R)-4-Hydroxy-2-oxoglutarate. L-erythro-4-Hydroxyglutamate + 2-Oxoglutarate <=> (4R)-4-Hydroxy-2-oxoglutarate + L-Glutamate (R05052, EC 2.6.1.1). Catalysed by aspartate aminotransferase: aspB (AFAEC_0934).

Modules complete in this genome:
* Proline biosynthesis, glutamate => proline (M00015)
